Organism: Parapedobacter koreensis. Proteins placed by automatic annotation (unreviewed entries).

Sub-pathway: L-leucine from 3-methyl-2-oxobutanoate
Step 1 of 4: 2-isopropylmalate synthase (EC 2.3.3.13). Genes: leuA (SAMN05421740_101212, A0A1H7F4E3)
  3-methyl-2-oxobutanoate + acetyl-CoA + H2O = (2S)-2-isopropylmalate + CoA + H(+) [RHEA:21524]
Step 2 of 4: 3-isopropylmalate dehydratase (EC 4.2.1.33). Genes: SAMN05421740_101214 (A0A1H7F3M0), leuC (SAMN05421740_101213, A0A1H7F3M1)
  (2R,3S)-3-isopropylmalate = (2S)-2-isopropylmalate [RHEA:32287]
Step 3 of 4: 3-isopropylmalate dehydrogenase (EC 1.1.1.85). Genes: leuB (SAMN05421740_101216, A0A1H7F4A6), leuB (SAMN05421740_1114, A0A1H7TDZ5)
  (2R,3S)-3-isopropylmalate + NAD(+) = 4-methyl-2-oxopentanoate + CO2 + NADH [RHEA:32271]
Step 4 of 4: branched-chain-amino-acid transaminase (EC 2.6.1.42). Genes: ilvE (SAMN05421740_101205, A0A1H7F3R8)
  L-leucine + 2-oxoglutarate = 4-methyl-2-oxopentanoate + L-glutamate [RHEA:18321]
  L-valine + 2-oxoglutarate = 3-methyl-2-oxobutanoate + L-glutamate [RHEA:24813]
  L-isoleucine + 2-oxoglutarate = (S)-3-methyl-2-oxopentanoate + L-glutamate [RHEA:24801]
Step 4 of 4: branched-chain-amino-acid transaminase (EC 2.6.1.42). Genes: SAMN05421740_107250 (A0A1H7RR37)
  L-isoleucine + 2-oxoglutarate = (S)-3-methyl-2-oxopentanoate + L-glutamate [RHEA:24801]
  L-leucine + 2-oxoglutarate = 4-methyl-2-oxopentanoate + L-glutamate [RHEA:18321]
  L-valine + 2-oxoglutarate = 3-methyl-2-oxobutanoate + L-glutamate [RHEA:24813]

Pathway: L-leucine biosynthesis (amino-acid biosynthesis) in Parapedobacter koreensis.
